Phenylalanine, tyrosine and tryptophan biosynthesis in Aspergillus oryzae
Subsystem of pAo_draft (panAsp-GEM), a genome-scale metabolic model of Aspergillus oryzae. It holds 4 reactions and 1 gene.

1. 3-Dehydroquinate hydro-lyase, EC 4.2.1.10
   3-dehydroquinate <-> 3-dehydroshikimate + H2O  (cytoplasm)
   Genes: cluster_1041
   Note: Added from OtherAsp via addRxnsAndMets()

2. Shikimate:NADP+ 3-oxidoreductase, EC 1.1.1.25, 1.1.1.282
   3-dehydroshikimate + hydrogen + NADPH -> shikimate + NADP(+)  (cytoplasm)
   Genes: cluster_1041
   Note: Added from OtherAsp via addRxnsAndMets()

3. ATP:shikimate 3-phosphotransferase, EC 2.7.1.71
   ATP + shikimate <-> ADP + shikimate 3-phosphate  (cytoplasm)
   Genes: cluster_1041
   Note: Added from OtherAsp via addRxnsAndMets()

4. phosphoenolpyruvate:3-phosphoshikimate 5-O-(1-carboxyvinyl)-transferase, EC 2.5.1.19
   phosphoenolpyruvate + shikimate 3-phosphate <-> 5-O-(1-carboxyvinyl)-3-phosphoshikimate + phosphate  (cytoplasm)
   Genes: cluster_1041
   Note: Added from OtherAsp via addRxnsAndMets()